L-histidine degradation into L-glutamate in Shewanella algae

Class: Amino-acid degradation. Proteins placed by automatic annotation (unreviewed entries).

Sub-pathway: N-formimidoyl-L-glutamate from L-histidine
Step 1 of 3: histidine ammonia-lyase (EC 4.3.1.3). Genes: hutH_1 (NCTC10738_01805, A0A379ZRZ8)
  L-histidine = trans-urocanate + NH4(+) [RHEA:21232]
Step 2 of 3: urocanate hydratase (EC 4.2.1.49). Genes: hutU (NCTC10738_01804, A0A379ZPT0)
  4-imidazolone-5-propanoate = trans-urocanate + H2O [RHEA:13101]
Step 3 of 3: imidazolonepropionase (EC 3.5.2.7). Genes: hutI_2 (NCTC10738_01802, A0A379ZQD2)
  4-imidazolone-5-propanoate + H2O = N-formimidoyl-L-glutamate [RHEA:23660]
